# Protein biosynthesis > organelle machinery > plastidial ribosome > small ribosomal subunit proteome > component psPSRP4

Organism: Eragrostis curvula
Source: MapMan bin assignment (PLAZA 5.0)

Genes assigned to this bin (2):
- EJB05_46952
- EJB05_57101

Identifier: 17.7.2.2.24
Parent bin: Protein biosynthesis > organelle machinery > plastidial ribosome > small ribosomal subunit proteome
